# Phytohormone action > signalling peptides > NCRP (non-cysteine-rich-peptide) category > CIF-peptide activity > CIF-precursor polypeptide

Organism: Petunia axillaris
Source: MapMan bin assignment (PLAZA 5.0)

Genes assigned to this bin (2):
- Peaxi162Scf00016g00429
- Peaxi162Scf00684g00234

Identifier: 11.10.1.4.2
Parent bin: Phytohormone action > signalling peptides > NCRP (non-cysteine-rich-peptide) category > CIF-peptide activity
